Pathway: Protein processing in endoplasmic reticulum - Oceanihabitans sp. IOP_32
KEGG pathway oci04141
Organism: Oceanihabitans sp. IOP_32 (Prokaryotes > Bacteria > Bacteroidota > Oceanihabitans)
Genes are placed on KEGG's reference pathway by orthology. The organism may not use every step.
Only part of this genome's gene assignments is listed here.
Class: Genetic Information Processing > Folding, sorting and degradation

Genes:
htpG (FEZ18_01580): molecular chaperone HtpG [K04079]
FEZ18_02060: Hsp20/alpha crystallin family protein [K13993]
FEZ18_04355: Hsp20/alpha crystallin family protein [K13993]
